Organism: Solanum lycopersicum
Source: MapMan bin assignment (MapMan store resource 539)

Genes assigned to this bin (2):
- LOC101264624 (protein PLASTID REDOX INSENSITIVE 2, chloroplastic)
- LOC104647252 (protein PLASTID REDOX INSENSITIVE 2, chloroplastic-like)

MapMan bin: RNA biosynthesis > organelle machinery > RNA polymerase activities > plastid-encoded RNA polymerase (PEP) complex > PEP assembly/activity regulation > regulatory factor (PRIN2)
Identifier: 15.6.1.2.4.1
Parent bin: RNA biosynthesis > organelle machinery > RNA polymerase activities > plastid-encoded RNA polymerase (PEP) complex > PEP assembly/activity regulation
